2-deoxy-D-ribose 1-phosphate degradation in Periconia macrospinosa

Class: Carbohydrate degradation. Proteins placed by automatic annotation (unreviewed entries).

Sub-pathway: D-glyceraldehyde 3-phosphate and acetaldehyde from 2-deoxy-alpha-D-ribose 1-phosphate
Step 2 of 2: deoxyribose-phosphate aldolase (EC 4.1.2.4). Genes: DM02DRAFT_612322 (A0A2V1E2J7)
  2-deoxy-D-ribose 5-phosphate = D-glyceraldehyde 3-phosphate + acetaldehyde [RHEA:12821]
